Organism: Mus musculus (translated from human by orthology)

Regulation collected from pathway and interaction resources:
Atm (Serine-protein kinase ATM) acts on [this gene product] [PhosphoSite, SPIKE, iPTMnet; PMID 24240686, 17525332]
Cdk2 (Cyclin-dependent kinase 2) inhibits [this gene product] [PhosphoSite, RLIMS-P, SIGNOR, iPTMnet; PMID 22610972]
Lrrc45 (Leucine-rich repeat-containing protein 45) activates [this gene product] [SIGNOR; PMID 24035387]
Foxp3 (Forkhead box protein P3) regulates transcription of [this gene product] [HTRIdb; PMID 20554955]
Mitf (Microphthalmia-associated transcription factor) regulates transcription of [this gene product] [HOCOMOCO, JASPAR, PAZAR, DoRothEA confidence C; PMID 21258399]
Smarca4 (SWI/SNF-related matrix-associated actin-dependent regulator of chromatin subfamily A member 4) regulates transcription of [this gene product] [PAZAR; PMID 19505939]
Trim28 (Transcription intermediary factor 1-beta) regulates transcription of [this gene product] [PAZAR; PMID 17542650]
Phosphorylation at Ser1462 by Cdk2 [PhosphoSite, RLIMS-P, SIGNOR; PMID 22610972]

Target: Crocc
Identifier: Q8CJ40
Protein name: Rootletin